Protein export - Tessaracoccus lacteus
KEGG pathway tls03060
Organism: Tessaracoccus lacteus (Prokaryotes > Bacteria > Actinomycetota > Tessaracoccus)
Derived from the reference map by orthology, which does not show that the pathway is active here.
Only part of this genome's gene assignments is listed here.
Class: Genetic Information Processing > Folding, sorting and degradation

Genes
- arsA (QH948_06155): (GenBank) arsenical pump-driving ATPase [K01551; EC 7.3.2.7, 7.3.-.-]
- ffs (QH948_02170): signal recognition particle 4.5S RNA [K01983]
- secA (QH948_06300): preprotein translocase subunit SecA [K03070; EC 7.4.2.8]
- secE (QH948_03610): preprotein translocase subunit SecE [K03073]
- secF (QH948_07295): preprotein translocase subunit SecF [K03074]
- secG (QH948_04845): preprotein translocase subunit SecG [K03075]
- secY (QH948_03880): preprotein translocase subunit SecY [K03076]
- lepB (QH948_09020): signal peptidase I [K03100; EC 3.4.21.89]
- ffh (QH948_09075): signal recognition particle subunit SRP54 [K03106; EC 3.6.5.4]
- ftsY (QH948_09080): fused signal recognition particle receptor [K03110]
- tatC (QH948_08640): sec-independent protein translocase protein TatC [K03118]
- yajC (QH948_07305): preprotein translocase subunit YajC [K03210]
- yidC (QH948_00180): YidC/Oxa1 family membrane protein insertase [K03217]
